# Cell cycle organisation > cell cycle control > cyclin-dependent regulation > cyclin activities > cyclin (CYCB)

Organism: Tripterygium wilfordii
Source: MapMan bin assignment (PLAZA 5.0)

Genes assigned to this bin (9):
- TWI38G0886
- TWI77G0802
- TWI12G0754
- TWI31G1401
- TWI36G1039
- TWI53G1515
- TWI56G0988
- TWI73G1211
- TWI75G1286

Identifier: 13.1.1.1.2
Parent bin: Cell cycle organisation > cell cycle control > cyclin-dependent regulation > cyclin activities
